A KEGG organism pathway
Organism: Streptomyces xanthophaeus (Prokaryotes > Bacteria > Actinomycetota > Streptomyces)
Genes are placed on KEGG's reference pathway by orthology. The organism may not use every step.

[Reaction sequence 1]
1) L-Aspartate => Iminoaspartate. L-Aspartate + Oxygen <=> Iminoaspartate + Hydrogen peroxide (R00481, EC 1.4.3.16). Catalysed by L-aspartate oxidase: nadB (KPP03845_103496).
2) Iminoaspartate => Quinolinate. Quinolinate + 2 H2O + Orthophosphate <=> Iminoaspartate + Glycerone phosphate (R04292, EC 2.5.1.72). Catalysed by quinolinate synthase: nadA (KPP03845_102405).
3) Quinolinate => Nicotinate D-ribonucleotide. Nicotinate D-ribonucleotide + Diphosphate + CO2 <=> Quinolinate + 5-Phospho-alpha-D-ribose 1-diphosphate (R03348, EC 2.4.2.19). Catalysed by nicotinate-nucleotide pyrophosphorylase (carboxylating): nadC (KPP03845_103497).
4) Nicotinate D-ribonucleotide <=> Deamino-NAD+. ATP + Nicotinate D-ribonucleotide <=> Diphosphate + Deamino-NAD+ (R03005, EC 2.7.7.1, 2.7.7.18). Catalysed by nicotinate-nucleotide adenylyltransferase: nadD (KPP03845_102747); HTH-type transcriptional regulator, transcriptional repressor of NAD biosynthesis genes: nadR (KPP03845_102002).
5) Deamino-NAD+ => NAD+. ATP + Deamino-NAD+ + Ammonia <=> AMP + Diphosphate + NAD+ (R00189, EC 6.3.1.5). Catalysed by NAD+ synthase: nadE_1 (KPP03845_100777). Alternatively: ATP + Deamino-NAD+ + L-Glutamine + H2O <=> AMP + Diphosphate + NAD+ + L-Glutamate (R00257, EC 6.3.5.1). Catalysed by NAD+ synthase (glutamine-hydrolysing): nadE_2 (KPP03845_102487).

[Further reactions]
  Maleic acid <=> Fumarate (R01087, EC 5.2.1.1). Catalysed by maleate isomerase: maiA (KPP03845_106491).
  Succinate semialdehyde => Succinate. Succinate semialdehyde + NAD+ + H2O <=> Succinate + NADH + H+ (R00713, EC 1.2.1.16). Catalysed by succinate-semialdehyde dehydrogenase / glutarate-semialdehyde dehydrogenase: gabD2_2 (KPP03845_104575).
  Succinate semialdehyde => Succinate. Succinate semialdehyde + NADP+ + H2O <=> Succinate + NADPH + H+ (R00714, EC 1.2.1.16, 1.2.1.79). Catalysed by succinate-semialdehyde dehydrogenase / glutarate-semialdehyde dehydrogenase: gabD2_2.
  Nicotinate D-ribonucleotide <=> Nicotinate. Nicotinate D-ribonucleotide + Diphosphate + ADP + Orthophosphate <=> Nicotinate + 5-Phospho-alpha-D-ribose 1-diphosphate + ATP + H2O + H+ (R01724, EC 6.3.4.21). Catalysed by nicotinate phosphoribosyltransferase: pncB1 (KPP03845_103041).
  Nicotinate D-ribonucleotide => Nicotinate D-ribonucleoside. Nicotinate D-ribonucleotide + H2O <=> Nicotinate D-ribonucleoside + Orthophosphate (R03346, EC 3.1.3.5). Catalysed by 5'-nucleotidase: KPP03845_100493, yhcR (KPP03845_104113); 5'-nucleotidase: hdpA (KPP03845_102988); 5'/3'-nucleotidase: surE (KPP03845_106548).
  Nicotinate D-ribonucleoside <=> Nicotinate. Nicotinate D-ribonucleoside + Orthophosphate <=> Nicotinate + alpha-D-Ribose 1-phosphate + H+ (R02295, EC 2.4.2.1). Catalysed by purine-nucleoside phosphorylase: punA (KPP03845_104688).
  Deamino-NAD+ => Nicotinate D-ribonucleotide. Deamino-NAD+ + H2O <=> AMP + Nicotinate D-ribonucleotide (R03004, EC 3.6.1.22). Catalysed by NAD+ diphosphatase: nudC_2 (KPP03845_104955).
  Nicotinamide => Nicotinate. Nicotinamide + H2O <=> Nicotinate + Ammonia (R01268, EC 3.5.1.19). Catalysed by nicotinamidase/pyrazinamidase: pncA (KPP03845_103042).
  NAD+ => Nicotinamide D-ribonucleotide. NAD+ + H2O <=> AMP + Nicotinamide D-ribonucleotide (R00103, EC 3.6.1.22). Catalysed by NAD+ diphosphatase: nudC_2.
  Nicotinamide D-ribonucleotide <=> NAD+. ATP + Nicotinamide D-ribonucleotide <=> Diphosphate + NAD+ (R00137, EC 2.7.7.1, 2.7.7.18). Catalysed by nicotinate-nucleotide adenylyltransferase: nadD; HTH-type transcriptional regulator, transcriptional repressor of NAD biosynthesis genes: nadR.
  NAD+ => NADP+. ATP + NAD+ <=> ADP + NADP+ (R00104, EC 2.7.1.23). Catalysed by NAD+ kinase: ppnK (KPP03845_102018).
  NAD+ => Nicotinamide. NAD+ + Histone N6-acetyl-L-lysine + H2O <=> Nicotinamide + Histone-L-lysine + O-Acetyl-ADP-ribose + H+ (R10633, EC 2.3.1.286). Catalysed by NAD-dependent protein deacetylase/lipoamidase: cobB_2 (KPP03845_101033).
  NAD+ => Nicotinamide. NAD+ + Protein N6-acetyl-L-lysine + H2O <=> Nicotinamide + Protein lysine + O-Acetyl-ADP-ribose + H+ (R10634, EC 2.3.1.286). Catalysed by NAD-dependent protein deacetylase/lipoamidase: cobB_2.
  Nicotinamide D-ribonucleotide => Nicotinate D-ribonucleotide. Nicotinamide D-ribonucleotide + H2O <=> Nicotinate D-ribonucleotide + Ammonia (R02322, EC 3.5.1.42). Catalysed by nicotinamide-nucleotide amidase: KPP03845_105450.
  Nicotinamide D-ribonucleotide => Nicotinamide-beta-riboside. Nicotinamide D-ribonucleotide + H2O <=> Nicotinamide-beta-riboside + Orthophosphate (R02323, EC 3.1.3.5). Catalysed by 5'-nucleotidase: KPP03845_100493, yhcR; 5'-nucleotidase: hdpA; 5'/3'-nucleotidase: surE.
  Nicotinamide-beta-riboside <=> Nicotinamide. Nicotinamide-beta-riboside + Orthophosphate <=> Nicotinamide + alpha-D-Ribose 1-phosphate (R02294, EC 2.4.2.1). Catalysed by purine-nucleoside phosphorylase: punA.
  Nicotinamide-beta-riboside => Nicotinamide D-ribonucleotide. ATP + Nicotinamide-beta-riboside <=> ADP + Nicotinamide D-ribonucleotide (R02324, EC 2.7.1.22). Catalysed by HTH-type transcriptional regulator, transcriptional repressor of NAD biosynthesis genes: nadR.

Name of this pathway: Nicotinate and nicotinamide metabolism - Streptomyces xanthophaeus
KEGG pathway sxt00760
Class: Metabolism > Metabolism of cofactors and vitamins

[Modules complete in this genome]
  NAD biosynthesis, aspartate => quinolinate => NAD (M00115)
